Reactions with no subsystem in Aureimonas jatrophae L7 484 KACC 16230 DSM 25025
Subsystem of EMBL GEMs Aureimonas jatrophae L7 484 KACC 16230 DSM 25025, a genome-scale metabolic model of Aureimonas jatrophae L7 484 KACC 16230 DSM 25025. It holds 17 reactions and 14 genes.

reaction | equation | compartment | EC | gene rule | PMID
ALCD3: Alcohol dehydrogenase (propanol) | NAD+ + 1-Propanol ⇌ H+ + NADH + Propanal | cytosol | 1.1.1.202 | WP_090669784.1 or WP_090671015.1 | -
ASR2: Arsenate reductase (thioredoxin) | Arsenate + Reduced thioredoxin → Arsenite + H2O + Oxidized thioredoxin | cytosol | 1.20.4.4 | WP_090675875.1 | -
CYSTAi: Cysteine transaminase irreversible | L-Glutamate + Mercaptopyruvate → 2-Oxoglutarate + L-Cysteine | cytosol | 2.6.1.3 | WP_090675413.1 | -
SCYSSL_1: SCYSSL | 2 Reduced glutathione + S-Sulfo-L-cysteine ⇌ L-Cysteine + Oxidized glutathione + H+ + Sulfite | cytosol | - | - | -
Growth: Biomass reaction | 0.000215957 10-Formyltetrahydrofolate + 0.497466 L-Alanine + 0.000215957 S-Adenosyl-L-methionine + 0.286451 L-Arginine + 0.233442 L-Asparagine + 0.233442 L-Aspartate + 52.4155 ATP + 0.00504062 Calcium + 0.00504062 Chloride + 0.000557809 CoA + 9.68419e-05 Co2+ + 0.129292 CTP + 0.000686609 Cu2+ + 0.0886878 L-Cysteine + 0.0253397 DATP + 0.0261638 DCTP + 0.0261638 DGTP + 0.0253397 DTTP + 0.000215957 FAD + 0.00650293 Fe2+ + 0.00756142 Fe3+ + 0.254849 L-Glutamine + 0.254849 L-Glutamate + 0.59329 Glycine + 0.208303 GTP + 47.0666 H2O + 0.0917461 L-Histidine + 0.281354 L-Isoleucine + 0.189029 Potassium + 0.436303 L-Leucine + 0.332324 L-Lysine + 0.148832 L-Methionine + 0.00840103 Magnesium + 0.000215957 5,10-Methylenetetrahydrofolate + 0.000669178 Mn2+ + 9.68419e-05 Menaquinol 8 + 0.00177318 NAD+ + 0.000432883 NADP+ + 0.179414 L-Phenylalanine + 0.214074 L-Proline + 0.000215957 Pyridoxal 5'-phosphate + 0.000215957 Riboflavin + 0.208977 L-Serine + 0.004201 Sulfate + 0.000215957 5,6,7,8-Tetrahydrofolate + 0.000215957 Thiamine diphosphate + 0.245675 L-Threonine + 0.0550478 L-Tryptophan + 0.133541 L-Tyrosine + 0.0968419 Undecaprenyl-diphospho-N-acetylmuramoyl-(N-acetylglucosamine)-L-ala-D-glu-meso-2,6-diaminopimeloyl-D-ala-D-ala + 0.139553 UTP + 0.409798 L-Valine + 0.000330231 Zinc → 52.2462 ADP + 52.2462 H+ + 52.242 Phosphate + 0.749462 Diphosphate | cytosol | - | - | -
ECOAH5_2: 3 hydroxyacyl CoA dehydratase  3 hydroxydodecanoyl CoA | (S)-3-Hydroxydodecanoyl-CoA ⇌ H2O + Trans Dodec 2 enoyl CoA | cytosol | - | WP_090669740.1 or WP_090676773.1 | -
GRXR: Glutaredoxin reductase | Glutaredoxin (oxidized) + 2 Reduced glutathione → Glutaredoxin (reduced) + Oxidized glutathione | cytosol | 1.8.4.2 | WP_090673410.1 or WP_090674584.1 | -
HACD1_2: 3 hydroxyacyl CoA dehydrogenase  acetoacetyl CoA | Acetoacetyl-CoA + H+ + NADH ⇌ NAD+ + S 3 Hydroxybutyryl CoA | cytosol | - | WP_090673522.1 | -
ECOAH1_2: 3 hydroxyacyl CoA dehydratase  3 hydroxybutanoyl CoA | S 3 Hydroxybutyryl CoA ⇌ Crotonoyl-CoA + H2O | cytosol | - | WP_090669740.1 or WP_090676773.1 | -
KARA1i: Acetohydroxy acid isomeroreductase | (S)-2-Acetolactate + H+ + NADPH → (R)-2,3-Dihydroxy-3-methylbutanoate + NADP+ | cytosol | 1.1.1.86 | WP_090672237.1 | -
KAT7: 3-ketoacyl-CoA thiolase | 3-Oxohexadecanoyl-CoA + CoA → Acetyl-CoA + Tetradecanoyl-CoA (n-C14:0CoA) | cytosol | 2.3.1.9 | - | -
HMGCOASi: Hydroxymethylglutaryl CoA synthase (ir) | Acetoacetyl-CoA + Acetyl-CoA + H2O → CoA + H+ + Hydroxymethylglutaryl CoA | cytosol | 2.3.3.10 | - | -
KDOCT | CTP + 3-Deoxy-D-manno-2-octulosonate → CMP-3-deoxy-D-manno-octulosonate + Diphosphate | cytosol | 2.7.7.38 | - | -
PGK_1: Phosphoglycerate kinase | 3-Phospho-D-glyceroyl phosphate + ADP ⇌ 3-Phospho-D-glycerate + ATP | cytosol | - | WP_090667823.1 | -
PGM_1: Phosphoglycerate mutase | 3-Phospho-D-glycerate ⇌ D-Glycerate 2-phosphate | cytosol | 5.4.2.12 | WP_090672013.1 | -
SDPTAi: Succinyldiaminopimelate transaminase | L-Glutamate + N-Succinyl-2-L-amino-6-oxoheptanedioate → 2-Oxoglutarate + N-Succinyl-LL-2,6-diaminoheptanedioate | cytosol | 2.6.1.17 | WP_090675912.1 | -
XYLI2i: Xylose isomerase | D-Fructose → D-Glucose | cytosol | 5.3.1.5 | WP_090677297.1 | -